# RNA processing > pre-mRNA splicing > spliceosome assembly and disassembly > RNA helicase activities

Organism: Micromonas commoda
Source: MapMan bin assignment (PLAZA 5.0)

RNA processing > pre-mRNA splicing > spliceosome assembly and disassembly > RNA helicase activities > RNA helicase (Sub2) (1):
- MCO12G351

RNA processing > pre-mRNA splicing > spliceosome assembly and disassembly > RNA helicase activities > RNA helicase (Prp5) (1):
- MCO10G288

RNA processing > pre-mRNA splicing > spliceosome assembly and disassembly > RNA helicase activities > RNA helicase (Prp28) (1):
- MCO15G170

RNA processing > pre-mRNA splicing > spliceosome assembly and disassembly > RNA helicase activities > RNA helicase (Brr2) (2):
- MCO02G020
- MCO14G361

RNA processing > pre-mRNA splicing > spliceosome assembly and disassembly > RNA helicase activities > RNA helicase (Prp16) (1):
MCO14G058

Identifier: 16.2.7.1
Parent bin: RNA processing > pre-mRNA splicing > spliceosome assembly and disassembly
Child terms with annotated genes: RNA processing > pre-mRNA splicing > spliceosome assembly and disassembly > RNA helicase activities > RNA helicase (Sub2) (1); RNA processing > pre-mRNA splicing > spliceosome assembly and disassembly > RNA helicase activities > RNA helicase (Prp5) (1); RNA processing > pre-mRNA splicing > spliceosome assembly and disassembly > RNA helicase activities > RNA helicase (Prp28) (1); RNA processing > pre-mRNA splicing > spliceosome assembly and disassembly > RNA helicase activities > RNA helicase (Brr2) (2); RNA processing > pre-mRNA splicing > spliceosome assembly and disassembly > RNA helicase activities > RNA helicase (Prp16) (1)
